Biotin biosynthesis in Natronorubrum sulfidifaciens JCM 14089

Class: Cofactor biosynthesis. Proteins placed by automatic annotation (unreviewed entries).

Sub-pathway: biotin from 7,8-diaminononanoate
Step 1 of 2: dethiobiotin synthase (EC 6.3.3.3). Genes: bioD (C495_14247, L9W2E1)
  (7R,8S)-7,8-diammoniononanoate + CO2 + ATP = (4R,5S)-dethiobiotin + ADP + phosphate + 3 H(+) [RHEA:15805]
Step 2 of 2: biotin synthase (EC 2.8.1.6). Genes: bioB (C495_14227, L9VZK0)
  (4R,5S)-dethiobiotin + (sulfur carrier)-SH + 2 reduced [2Fe-2S]-[ferredoxin] + 2 S-adenosyl-L-methionine = (sulfur carrier)-H + biotin + 2 5'-deoxyadenosine + 2 L-methionine + 2 oxidized [2Fe-2S]-[ferredoxin] [RHEA:22060]
